Myo-inositol biosynthesis in Orchesella cincta

Class: Polyol metabolism. Proteins placed by automatic annotation (unreviewed entries).

Sub-pathway: myo-inositol from D-glucose 6-phosphate
Step 1 of 2: inositol-3-phosphate synthase (EC 5.5.1.4). Genes: Ocin01_00651 (A0A1D2NLB0)
  D-glucose 6-phosphate = 1D-myo-inositol 3-phosphate [RHEA:10716]
Step 2 of 2: inositol-phosphate phosphatase (EC 3.1.3.25). Genes: Ocin01_02858 (A0A1D2NEZ9)
  a myo-inositol phosphate + H2O = myo-inositol + phosphate [RHEA:24056]
